A KEGG organism pathway
Organism: Pantoea piersonii (Prokaryotes > Bacteria > Enterobacteria > Pantoea)
The steps and any description are KEGG's general ones. This genome's genes are matched to them by orthology.

[Reaction sequence 1]
Step 1: Pyruvate => (S)-2-Acetolactate. (S)-2-Acetolactate + CO2 <=> 2 Pyruvate (R00226, EC 2.2.1.6). Catalysed by acetolactate synthase I/II/III large subunit: ilvG (N5580_00425), ilvI (N5580_15280), alsS (N5580_21195); acetolactate synthase I/III small subunit: ilvN (N5580_15275); acetolactate synthase II small subunit: ilvM (N5580_00430).
Step 2: (S)-2-Acetolactate <=> 3-Hydroxy-3-methyl-2-oxobutanoic acid (R05071, EC 1.1.1.86). Catalysed by ketol-acid reductoisomerase: ilvC (N5580_00455).
Step 3: 3-Hydroxy-3-methyl-2-oxobutanoic acid <=> (R)-2,3-Dihydroxy-3-methylbutanoate. (R)-2,3-Dihydroxy-3-methylbutanoate + NADP+ <=> 3-Hydroxy-3-methyl-2-oxobutanoic acid + NADPH + H+ (R04440, EC 1.1.1.86). Catalysed by ketol-acid reductoisomerase: ilvC.
  Alternative to steps 2-3: (S)-2-Acetolactate => (R)-2,3-Dihydroxy-3-methylbutanoate. (R)-2,3-Dihydroxy-3-methylbutanoate + NADP+ <=> (S)-2-Acetolactate + NADPH + H+ (R04439, EC 1.1.1.86). Catalysed by ketol-acid reductoisomerase: ilvC.
Step 4: (R)-2,3-Dihydroxy-3-methylbutanoate => 3-Methyl-2-oxobutanoic acid. (R)-2,3-Dihydroxy-3-methylbutanoate <=> 3-Methyl-2-oxobutanoic acid + H2O (R04441, EC 4.2.1.9). Catalysed by dihydroxy-acid dehydratase: ilvD (N5580_00440).
Step 5: 3-Methyl-2-oxobutanoic acid => L-Valine. L-Valine + 2-Oxoglutarate <=> 3-Methyl-2-oxobutanoic acid + L-Glutamate (R01214, EC 2.6.1.42). Catalysed by branched-chain amino acid aminotransferase: N5580_00435.
Step 6: New starting compound: 2-Oxobutanoate => (S)-2-Aceto-2-hydroxybutanoate. Pyruvate + 2-Oxobutanoate <=> (S)-2-Aceto-2-hydroxybutanoate + CO2 (R08648, EC 2.2.1.6). Catalysed by acetolactate synthase I/II/III large subunit: ilvG, ilvI, alsS; acetolactate synthase I/III small subunit: ilvN; acetolactate synthase II small subunit: ilvM.
Step 7: (S)-2-Aceto-2-hydroxybutanoate <=> (R)-3-Hydroxy-3-methyl-2-oxopentanoate (R05069, EC 1.1.1.86). Catalysed by ketol-acid reductoisomerase: ilvC.
Step 8: (R)-3-Hydroxy-3-methyl-2-oxopentanoate <=> (R)-2,3-Dihydroxy-3-methylpentanoate. (R)-2,3-Dihydroxy-3-methylpentanoate + NADP+ <=> (R)-3-Hydroxy-3-methyl-2-oxopentanoate + NADPH + H+ (R05068, EC 1.1.1.86). Catalysed by ketol-acid reductoisomerase: ilvC.
Step 9: (R)-2,3-Dihydroxy-3-methylpentanoate => (S)-3-Methyl-2-oxopentanoic acid. (R)-2,3-Dihydroxy-3-methylpentanoate <=> (S)-3-Methyl-2-oxopentanoic acid + H2O (R05070, EC 4.2.1.9). Catalysed by dihydroxy-acid dehydratase: ilvD.
Step 10: (S)-3-Methyl-2-oxopentanoic acid => L-Isoleucine. L-Isoleucine + 2-Oxoglutarate <=> (S)-3-Methyl-2-oxopentanoic acid + L-Glutamate (R02199, EC 2.6.1.42). Catalysed by branched-chain amino acid aminotransferase: N5580_00435.

[Reaction sequence 2]
Step 1: 3-Methyl-2-oxobutanoic acid + Acetyl-CoA => alpha-Isopropylmalate. alpha-Isopropylmalate + CoA <=> Acetyl-CoA + 3-Methyl-2-oxobutanoic acid + H2O (R01213, EC 2.3.3.13). Catalysed by 2-isopropylmalate synthase: leuA (N5580_15290), leuA (N5580_19960).
Step 2: alpha-Isopropylmalate <=> (2R,3S)-3-Isopropylmalate. alpha-Isopropylmalate <=> 2-Isopropylmaleate + H2O (R03968, EC 4.2.1.33). Catalysed by 3-isopropylmalate/(R)-2-methylmalate dehydratase large subunit: leuC (N5580_15300); 3-isopropylmalate/(R)-2-methylmalate dehydratase small subunit: leuD (N5580_15305). Then: (2R,3S)-3-Isopropylmalate <=> 2-Isopropylmaleate + H2O (R04001, EC 4.2.1.33). Catalysed by 3-isopropylmalate/(R)-2-methylmalate dehydratase large subunit: leuC; 3-isopropylmalate/(R)-2-methylmalate dehydratase small subunit: leuD.
Step 3: (2R,3S)-3-Isopropylmalate => 4-Methyl-2-oxopentanoate. (2R,3S)-3-Isopropylmalate + NAD+ <=> (2S)-2-Isopropyl-3-oxosuccinate + NADH + H+ (R04426, EC 1.1.1.85). Catalysed by 3-isopropylmalate dehydrogenase: leuB (N5580_15295). Then: 4-Methyl-2-oxopentanoate + CO2 <=> (2S)-2-Isopropyl-3-oxosuccinate (R01652). Non-enzymatic.

[Reaction sequence 3 (genes listed for only part of it)]
Step 1: Pyruvate => (R)-2-Methylmalate. Reaction R07399. No gene is listed for this step.
Step 2: (R)-2-Methylmalate => 2-Methylmaleate. (R)-2-Methylmalate <=> 2-Methylmaleate + H2O (R03896, EC 4.2.1.35). Catalysed by 3-isopropylmalate/(R)-2-methylmalate dehydratase large subunit: leuC; 3-isopropylmalate/(R)-2-methylmalate dehydratase small subunit: leuD.
Step 3: 2-Methylmaleate => D-erythro-3-Methylmalate. 2-Methylmaleate + H2O <=> D-erythro-3-Methylmalate (R03898, EC 4.2.1.35). Catalysed by 3-isopropylmalate/(R)-2-methylmalate dehydratase large subunit: leuC; 3-isopropylmalate/(R)-2-methylmalate dehydratase small subunit: leuD.
Step 4: D-erythro-3-Methylmalate => 2-Oxobutanoate. 2-Oxobutanoate + CO2 + NADH + H+ <=> D-erythro-3-Methylmalate + NAD+ (R00994, EC 1.1.1.85). Catalysed by 3-isopropylmalate dehydrogenase: leuB.

[Further reactions]
  L-Threonine => 2-Oxobutanoate. L-Threonine <=> 2-Oxobutanoate + Ammonia (R00996, EC 4.3.1.19). Catalysed by threonine dehydratase: ilvA (N5580_00445).
  3-Methyl-2-oxobutanoic acid <=> L-Valine. L-Valine + Pyruvate <=> 3-Methyl-2-oxobutanoic acid + L-Alanine (R01215, EC 2.6.1.66). Catalysed by valine--pyruvate aminotransferase: N5580_00085; alanine-synthesizing transaminase: N5580_05445.
  L-Leucine <=> 4-Methyl-2-oxopentanoate. L-Leucine + 2-Oxoglutarate <=> 4-Methyl-2-oxopentanoate + L-Glutamate (R01090, EC 2.6.1.42). Catalysed by branched-chain amino acid aminotransferase: N5580_00435.

The pathway described above: Valine, leucine and isoleucine biosynthesis - Pantoea piersonii
KEGG pathway kpie00290
Class: Metabolism > Amino acid metabolism

[Modules complete in this genome]
  Valine/isoleucine biosynthesis, pyruvate => valine / 2-oxobutanoate => isoleucine (M00019)
  Isoleucine biosynthesis, threonine => 2-oxobutanoate => isoleucine (M00570)
  Leucine biosynthesis, 2-oxoisovalerate => 2-oxoisocaproate (M00432)
